A KEGG organism pathway
Organism: Limosilactobacillus allomucosae (Prokaryotes > Bacteria > Bacilli > Limosilactobacillus)
Projected from a reference pathway through KEGG orthologs, so not all of it need apply to this organism.
Only part of this genome's gene assignments is listed here.

Reaction sequence 1 (genes listed for only part of it)
1. D-Galactose => alpha-D-Galactose. Reaction R10619.
2. alpha-D-Galactose => alpha-D-Galactose 1-phosphate. Reaction R01092.
3. alpha-D-Galactose 1-phosphate + UDP-glucose <=> UDP-alpha-D-galactose + D-Glucose 1-phosphate. UDP-glucose + alpha-D-Galactose 1-phosphate <=> D-Glucose 1-phosphate + UDP-alpha-D-galactose (R00955, EC 2.7.7.12). Catalysed by UDPglucose--hexose-1-phosphate uridylyltransferase: ABC765_10765.
4. UDP-alpha-D-galactose <=> UDP-glucose. UDP-glucose <=> UDP-alpha-D-galactose (R00291, EC 5.1.3.2). Catalysed by UDP-glucose 4-epimerase: galE (ABC765_01445).

Further reactions
D-Galactose <=> D-Tagatose (R13545, EC 5.3.1.4). Catalysed by L-arabinose isomerase: araA (ABC765_02135).
Lactose => alpha-D-Glucose + D-Galactose. Lactose + H2O <=> alpha-D-Glucose + D-Galactose (R01678, EC 3.2.1.23). Catalysed by beta-galactosidase: ABC765_01200.
Galactan => D-Galactose. Galactan + H2O <=> D-Galactose + Galactan (R01105, EC 3.2.1.23). Catalysed by beta-galactosidase: ABC765_01200; beta-galactosidase: ABC765_02105.
alpha-D-Galactosyl-(1->3)-1D-myo-inositol <=> D-Galactose + myo-Inositol. alpha-D-Galactosyl-(1->3)-1D-myo-inositol + H2O <=> myo-Inositol + D-Galactose (R01194, EC 3.2.1.22). Catalysed by alpha-galactosidase: ABC765_10745.
Raffinose => Sucrose. Raffinose + H2O <=> D-Galactose + Sucrose (R01103, EC 3.2.1.22). Catalysed by alpha-galactosidase: ABC765_10745.
Sucrose => D-Glucose + D-Fructose. Sucrose + H2O <=> D-Fructose + D-Glucose (R00801, EC 3.2.1.20). Catalysed by alpha-glucosidase: ABC765_06730.
Melibiose => D-Galactose + D-Glucose. Melibiose + H2O <=> D-Galactose + D-Glucose (R01101, EC 3.2.1.22). Catalysed by alpha-galactosidase: ABC765_10745.
Stachyose => D-Galactose + Raffinose. Stachyose + H2O <=> Raffinose + D-Galactose (R03634, EC 3.2.1.22). Catalysed by alpha-galactosidase: ABC765_10745.
D-Gal alpha 1->6D-Gal alpha 1->6D-Glucose => Melibiose + D-Galactose. D-Gal alpha 1->6D-Gal alpha 1->6D-Glucose + H2O <=> D-Galactose + Melibiose (R05549, EC 3.2.1.22). Catalysed by alpha-galactosidase: ABC765_10745.
D-Glucose 1-phosphate <=> UDP-glucose. UTP + D-Glucose 1-phosphate <=> Diphosphate + UDP-glucose (R00289, EC 2.7.7.9). Catalysed by UTP--glucose-1-phosphate uridylyltransferase: galU (ABC765_01660).
3-beta-D-Galactosyl-sn-glycerol <=> Glycerol + D-Galactose. 3-beta-D-Galactosyl-sn-glycerol + H2O <=> D-Galactose + Glycerol (R01104, EC 3.2.1.22). Catalysed by alpha-galactosidase: ABC765_10745.
Epimelibiose <=> D-Mannose + D-Galactose. Epimelibiose + H2O <=> D-Mannose + D-Galactose (R01329, EC 3.2.1.22). Catalysed by alpha-galactosidase: ABC765_10745.
Melibiitol <=> D-Sorbitol + D-Galactose. Melibiitol + H2O <=> D-Sorbitol + D-Galactose (R02926, EC 3.2.1.22). Catalysed by alpha-galactosidase: ABC765_10745.

This pathway is Galactose metabolism - Limosilactobacillus allomucosae.
KEGG pathway lalo00052
Class: Metabolism > Carbohydrate metabolism

Modules complete in this genome
Galactose degradation, Leloir pathway, galactose => alpha-D-glucose-1P (M00632)
UDP-Gal biosynthesis, Gal => UDP-Gal (M00554)
UDP-Galf biosynthesis, UDP-Glc => UDP-Galf (M01004)
